Lysosome - Parus major (Great Tit)
KEGG pathway pmaj04142
Organism: Parus major (Great Tit) (Eukaryotes > Animals > Birds > Passeriformes)
Projected from a reference pathway through KEGG orthologs, so not all of it need apply to this organism.
Class: Cellular Processes > Transport and catabolism

Genes
- ATP6V0A4 (107204916): V-type proton ATPase 116 kDa subunit a isoform X1 [K02154]
- TCIRG1 (107206490): V-type proton ATPase 116 kDa subunit a isoform X1 [K02154]
- ATP6V0A2 (107211844): V-type proton ATPase 116 kDa subunit a isoform X1 [K02154]
- ATP6V0A1 (107215116): V-type proton ATPase 116 kDa subunit a isoform X8 [K02154]
- ATP6V0D2 (107199581): V-type proton ATPase subunit d 2 isoform X1 [K02146]
- ATP6V0D1 (107209831): V-type proton ATPase subunit d 1 isoform X1 [K02146]
- ATP6V1H (107200466): V-type proton ATPase subunit H isoform X1 [K02144]
- ATP6AP1 (107205000): V-type proton ATPase subunit S1 [K03662]
- ATP6V0C (107211172): V-type proton ATPase 16 kDa proteolipid subunit [K02155]
- ATP6V0B (107208265): V-type proton ATPase 21 kDa proteolipid subunit isoform X3 [K03661]
- DMXL2 (107209269): dmX-like protein 2 isoform X1 [K24155]
- DMXL1 (107216246): dmX-like protein 1 isoform X1 [K24155]
- WDR7 (107199165): WD repeat-containing protein 7 [K24738]
- NCOA7 (107202028): nuclear receptor coactivator 7 isoform X1 [K25442]
- CTSA (107213227): lysosomal protective protein [K13289; EC 3.4.16.5]
- CTSB (107202448): cathepsin B [K01363; EC 3.4.22.1]
- CTSC (107211449): dipeptidyl peptidase 1 [K01275; EC 3.4.14.1]
- CTSD (107206041): cathepsin D isoform X2 [K01379; EC 3.4.23.5]
- 107205210: cathepsin E-A-like [K01382; EC 3.4.23.34]
- CTSE (107214812): cathepsin E [K01382; EC 3.4.23.34]
- 107215203: cathepsin G-like [K01319; EC 3.4.21.20]
- 107215418: mast cell protease 1A-like [K01319; EC 3.4.21.20]
- CTSH (107209076): pro-cathepsin H [K01366; EC 3.4.22.16]
- CTSK (107214633): cathepsin K [K01371; EC 3.4.22.38]
- CTSL (107198348): cathepsin L1 isoform X2 [K01365; EC 3.4.22.15]
- CTSO (107203397): cathepsin O isoform X1 [K01374; EC 3.4.22.42]
- 107214698: cathepsin S-like [K01368; EC 3.4.22.27]
- CTSZ (107213248): cathepsin Z [K08568; EC 3.4.18.1]
- LGMN (107206007): legumain [K01369; EC 3.4.22.34]
- TPP1 (107198426): tripeptidyl-peptidase 1 isoform X2 [K01279; EC 3.4.14.9]
- GLA (107203972): alpha-galactosidase A [K01189; EC 3.2.1.22]
- GLB1 (107200231): beta-galactosidase isoform X1 [K12309; EC 3.2.1.23]
- 107211160: lysosomal alpha-glucosidase-like isoform X2 [K12316; EC 3.2.1.20]
- GAA (107212383): lysosomal alpha-glucosidase [K12316; EC 3.2.1.20]
- 107214536: lysosomal acid glucosylceramidase-like [K01201; EC 3.2.1.45]
- 107214570: lysosomal acid glucosylceramidase-like [K01201; EC 3.2.1.45]
- GBA1 (107214572): lysosomal acid glucosylceramidase isoform X1 [K01201; EC 3.2.1.45]
- IDUA (107216336): alpha-L-iduronidase [K01217; EC 3.2.1.76]
- NAGA (107204588): alpha-N-acetylgalactosaminidase [K01204; EC 3.2.1.49]
- NAGLU (107215088): alpha-N-acetylglucosaminidase [K01205; EC 3.2.1.50]
- GALC (107205967): galactocerebrosidase isoform X1 [K01202; EC 3.2.1.46]
- GUSB (107212747): beta-glucuronidase isoform X1 [K01195; EC 3.2.1.31]
- FUCA2 (107201828): plasma alpha-L-fucosidase [K01206; EC 3.2.1.51]
- FUCA1 (107214203): tissue alpha-L-fucosidase [K01206; EC 3.2.1.51]
- HEXA (107209577): beta-hexosaminidase subunit alpha isoform X1 [K12373; EC 3.2.1.52]
- HEXB (107215894): beta-hexosaminidase subunit beta [K12373; EC 3.2.1.52]
- MANBA (107202926): beta-mannosidase isoform X1 [K01192; EC 3.2.1.25]
- 107204172: hyaluronidase-1-like [K01197; EC 3.2.1.35]
- SPAM1 (107204979): hyaluronidase PH-20 isoform X1 [K01197; EC 3.2.1.35]
- 107210418: hyaluronidase-3-like [K01197; EC 3.2.1.35]
- HYAL2 (107210441): hyaluronidase-2 [K01197; EC 3.2.1.35]
- HYAL1 (107210442): hyaluronidase-1 [K01197; EC 3.2.1.35]
- 107199520: arylsulfatase A-like [K01134; EC 3.1.6.8]
- ARSB (107216097): arylsulfatase B isoform X2 [K01135; EC 3.1.6.12]
- ARSG (107212468): arylsulfatase G isoform X1 [K12381; EC 3.1.6.-]
- GALNS (107209820): N-acetylgalactosamine-6-sulfatase isoform X3 [K01132; EC 3.1.6.4]
- GNS (107204380): N-acetylglucosamine-6-sulfatase [K01137; EC 3.1.6.14]
- IDS (107204060): iduronate 2-sulfatase isoform X1 [K01136; EC 3.1.6.13]
- SGSH (107212385): N-sulphoglucosamine sulphohydrolase [K01565; EC 3.10.1.1]
- 107206555: lipase member K-like [K01052; EC 3.1.1.13]
- 107206873: lysosomal acid lipase/cholesteryl ester hydrolase-like [K01052; EC 3.1.1.13]
- 107206874: lysosomal acid lipase/cholesteryl ester hydrolase-like [K01052; EC 3.1.1.13]
- 107206998: putative lysosomal acid lipase/cholesteryl ester hydrolase [K01052; EC 3.1.1.13]
- 107207132: putative lysosomal acid lipase/cholesteryl ester hydrolase [K01052; EC 3.1.1.13]
- PLA2G15 (107209753): group XV phospholipase A2 isoform X1 [K06129; EC 3.1.1.5]
- DNASE2B (107208238): deoxyribonuclease-2-beta [K01158; EC 3.1.22.1]
- ACP2 (107205449): lysosomal acid phosphatase isoform X1 [K14410; EC 3.1.3.2]
- SMPD1 (107198374): sphingomyelin phosphodiesterase [K12350; EC 3.1.4.12]
- ASAH1 (107203488): acid ceramidase [K12348; EC 3.5.1.23]
- AGA (107203468): N(4)-(beta-N-acetylglucosaminyl)-L-asparaginase [K01444; EC 3.5.1.26]
- PSAP (107206980): prosaposin isoform X1 [K12382]
- 107206981: prosaposin-like [K12382]
- GM2A (107210524): ganglioside GM2 activator [K12383]
- PPT1 (107214159): palmitoyl-protein thioesterase 1 isoform X1 [K01074; EC 3.1.2.22]
- LAMP2 (107203803): lysosome-associated membrane glycoprotein 2 isoform X1 [K06528]
- LAMP3 (107208795): lysosome-associated membrane glycoprotein 3 [K06562]
- SCARB2 (107202772): lysosome membrane protein 2 isoform X1 [K12384]
- NPC1 (107199853): NPC intracellular cholesterol transporter 1 [K12385]
- NPC2 (107205727): NPC intracellular cholesterol transporter 2 [K13443]
- CTNS (107212710): cystinosin [K12386]
- SLC17A5 (107201486): sialin isoform X1 [K12301]
- SLC11A1 (107207185): natural resistance-associated macrophage protein 1 isoform X1 [K12347]
- 107199188: natural resistance-associated macrophage protein 2-like [K21398]
- LAPTM4B (107200853): lysosomal-associated transmembrane protein 4B [K12387]
- LAPTM4A (107202089): lysosomal-associated transmembrane protein 4A [K12387]
- LAPTM5 (107214003): lysosomal-associated transmembrane protein 5 [K12387]
- ABCA2 (107212092): ATP-binding cassette sub-family A member 2 isoform X1 [K05642]
- ABCB9 (107211614): ATP-binding cassette sub-family B member 9 [K05656]
- CD164 (107202389): sialomucin core protein 24 [K06546]
- ENTPD4 (107213958): ectonucleoside triphosphate diphosphohydrolase 4 isoform X2 [K12305; EC 3.6.1.6]
- CLN5 (107201942): ceroid-lipofuscinosis neuronal protein 5 isoform X1 [K12390]
- MFSD8 (107203125): major facilitator superfamily domain-containing protein 8 isoform X1 [K12307]
- HGSNAT (107203298): heparan-alpha-glucosaminide N-acetyltransferase [K10532; EC 2.3.1.78]
- SUMF1 (107210431): formylglycine-generating enzyme isoform X1 [K13444; EC 1.8.3.7]
- GNPTAB (107204412): N-acetylglucosamine-1-phosphotransferase subunits alpha/beta isoform X1 [K08239; EC 2.7.8.17]
- GNPTG (107211033): N-acetylglucosamine-1-phosphotransferase subunit gamma isoform X1 [K10087]
- NAGPA (107210961): N-acetylglucosamine-1-phosphodiester alpha-N-acetylglucosaminidase [K01125; EC 3.1.4.45]
- IGF2R (107202068): cation-independent mannose-6-phosphate receptor isoform X1 [K06564]
- M6PR (107200715): cation-dependent mannose-6-phosphate receptor [K10089]
- CLTA (107216217): clathrin light chain A isoform X1 [K04644]
- CLTB (107210635): clathrin light chain B isoform X1 [K04645]
- CLTCL1 (107211584): clathrin heavy chain 2 isoform X1 [K04646]
- CLTC (107212872): clathrin heavy chain 1 isoform X1 [K04646]
- AP1G1 (107209738): AP-1 complex subunit gamma-1 isoform X1 [K12391]
- AP1B1 (107211575): AP-1 complex subunit beta-1 isoform X1 [K12392]
- AP1M1 (107215471): AP-1 complex subunit mu-1 [K12393]
- AP1S2 (107202983): AP-1 complex subunit sigma-2 isoform X1 [K12394]
- AP1S3 (107209010): AP-1 complex subunit sigma-3 isoform X1 [K12395]
- AP3D1 (107215569): AP-3 complex subunit delta-1 isoform X2 [K12396]
- AP3B2 (107209422): AP-3 complex subunit beta-2 [K12397]
- AP3B1 (107216136): AP-3 complex subunit beta-1 isoform X1 [K12397]
- AP3M1 (107206747): AP-3 complex subunit mu-1 [K12398]
- AP3M2 (107213914): AP-3 complex subunit mu-2 [K12398]
- AP3S2 (107209305): AP-3 complex subunit sigma-2 isoform X1 [K12399]
- AP3S1 (107216223): AP-3 complex subunit sigma-1 isoform X1 [K12399]
- AP4E1 (107209270): AP-4 complex subunit epsilon-1 isoform X1 [K12400]
- AP4B1 (107214981): AP-4 complex subunit beta-1 isoform X1 [K12401]
- AP4S1 (107205458): AP-4 complex subunit sigma-1 isoform X2 [K12403]
- GGA1 (107204793): ADP-ribosylation factor-binding protein GGA1 isoform X1 [K12404]
- GGA2 (107211206): ADP-ribosylation factor-binding protein GGA2 isoform X1 [K12404]
- GGA3 (107212462): ADP-ribosylation factor-binding protein GGA3 isoform X1 [K12404]
- LITAF (107211340): lipopolysaccharide-induced tumor necrosis factor-alpha factor [K19363]
- MEAK7 (107209994): MTOR-associated protein MEAK7 [K27947]
